Aromatic amino acid biosynthesis in Candidatus Kaiserbacteria bacterium

Genome GCA_017134395.1 (Other_Bacteria); 2 of 23 orthologous groups present.

- PheA2, Prephenate dehydratase (COG0077; EC 4.2.1.51): JXR01_02850 (QSH39216.1, 282 aa)
  prephenate + H(+) = 3-phenylpyruvate + CO2 + H2O
- TrpC, Indole-3-glycerol phosphate synthase (COG0134; EC 4.1.1.48): JXR01_03670 (QSH39368.1, 178 aa)
  1-(2-carboxyphenylamino)-1-deoxy-D-ribulose 5-phosphate + H(+) = (1S,2R)-1-C-(indol-3-yl)glycerol 3-phosphate + CO2 + H2O
Not found in this genome: AroGA (COG2876), AroG1 (COG0722), AroG2 (COG3200), AroB (COG0337), AroD (COG0710), AroQ (COG0757), AroE (COG0169), AroK (COG0703), AroK2 (COG1685), AroA (COG0128), AroC (COG0082), PheA (COG1605), AroH (COG4401), TyrA (COG0287), TrpE (COG0147), PabA (COG0512), TrpD (COG0547), TrpF (COG0135), TrpA (COG0159), TrpB (COG0133), TrpB2 (COG1350)
